Teichoic acid biosynthesis - Spiribacter curvatus
KEGG pathway spiu00552
Organism: Spiribacter curvatus (Prokaryotes > Bacteria > other Gammaproteobacteria > Spiribacter)
Projected from a reference pathway through KEGG orthologs, so not all of it need apply to this organism.
Class: Metabolism > Glycan biosynthesis and metabolism

Teichoic acids (TAs) are a class of cell surface glycopolymers found in the cell wall of Gram-positive bacteria. They are anionic polymers consisting of glycerol phosphate (GroP) or ribitol phosphate (RboP) repeat units linked by phosphodiester bonds. There are two types of teichoic acids: wall teichoic acid (WTA), which is attached to peptidoglycan by a disaccharide linkage unit, and lipoteichoic acid (LTA), which is attached to the plasma membrane by the Glc-DAG anchor. The repat units of both WTA and LTA may further be modified by glycosyl residues and/or D-alanine esters, generating structural variations.

Reactions
di-trans,poly-cis-Undecaprenyl diphosphate => di-trans,poly-cis-Undecaprenyl phosphate. di-trans,poly-cis-Undecaprenyl diphosphate + H2O <=> di-trans,poly-cis-Undecaprenyl phosphate + Orthophosphate (R05627, EC 3.6.1.27). Catalysed by undecaprenyl-diphosphatase: SPICUR_00505.
UDP-N-acetyl-D-glucosamine + di-trans,poly-cis-Undecaprenyl phosphate => N-Acetyl-alpha-D-glucosaminyl-diphospho-ditrans,octacis-undecaprenol. UDP-N-acetyl-D-glucosamine + di-trans,poly-cis-Undecaprenyl phosphate <=> N-Acetyl-alpha-D-glucosaminyl-diphospho-ditrans,octacis-undecaprenol + UMP (R12859, EC 2.7.8.33). Catalysed by UDP-GlcNAc:undecaprenyl-phosphate/decaprenyl-phosphate GlcNAc-1-phosphate transferase: SPICUR_09145.
UDP-N-acetyl-alpha-D-glucosamine => UDP-2-acetamido-4-dehydro-2,6-dideoxyglucose. UDP-N-acetyl-alpha-D-glucosamine <=> UDP-2-acetamido-4-dehydro-2,6-dideoxyglucose + H2O (R10266, EC 4.2.1.135). Catalysed by UDP-N-acetylglucosamine 4,6-dehydratase: SPICUR_09120.
